Organism: Rattus norvegicus (translated from human by orthology)

Regulation collected from pathway and interaction resources:
- A0A0G2JSI8 regulates transcription of [this gene product] [HTRIdb; PMID 20610535]
- Binding partners, no direction known: A6ITH4 [HuRI, IntAct; PMID 25416956, 32296183]; Atf7ip [HPRD, SPIKE; PMID 15231748]; C5h1orf94 [HuRI, IntAct; PMID 25416956, 32296183]; Dazap2 [HuRI, IntAct; PMID 25416956, 32296183]; Stam2 [HuRI, IntAct; PMID 25416956, 32296183]; Upf1 [HPRD, SPIKE; PMID 15231747, 17145710]

Target: Plekhb2
Identifier: A0A8I6AN59